Organism: Acidithiobacillus ferrooxidans ATCC 23270, genome GCF_000021485.1 (Other_Proteobacteria); 11 of 12 orthologous groups of one pathway present.

- ArgA, N-acetylglutamate synthase (COG1246; EC 2.3.1.1): AFE_RS03135 (WP_009560821.1, 435 aa), AFE_RS11070 (WP_196491152.1, 153 aa)
- ArgJ, Glutamate N-acetyltransferase (ornithine transacetylase) (COG1364; EC 2.3.1.1;EC 2.3.1.35): AFE_RS01050 (WP_012536029.1, 408 aa)
- ArgB, N-acetylglutamate kinase (COG0548; EC 2.7.2.8): AFE_RS01205 (WP_012536050.1, 290 aa), AFE_RS03135 (WP_009560821.1, 435 aa)
- ArgC, N-acetyl-gamma-glutamylphosphate reductase (COG0002; EC 1.2.1.38): AFE_RS14090 (WP_012537583.1, 344 aa)
- ArgD, Acetylornithine aminotransferase (COG4992; EC 2.6.1.11;EC 2.6.1.17): AFE_RS01930 (WP_009562813.1, 388 aa)
- ArgE, Acetylornithine deacetylase (COG0624; EC 3.5.1.16): AFE_RS08440 (WP_012536780.1, 382 aa)
- CarA, Carbamoylphosphate synthase small subunit (COG0505; EC 6.3.5.5): AFE_RS03015 (WP_012536255.1, 380 aa)
- CarB, Carbamoylphosphate synthase large subunit (COG0458; EC 6.3.5.5): AFE_RS03010 (WP_012536254.1, 1079 aa)
- ArgF, Ornithine carbamoyltransferase (COG0078; EC 2.1.3.3): AFE_RS01925 (WP_009562810.1, 311 aa)
- ArgG, Argininosuccinate synthase (COG0137; EC 6.3.4.5): AFE_RS01920 (WP_009562807.1, 399 aa)
- ArgH, Argininosuccinate lyase (COG0165; EC 4.3.2.1): AFE_RS15015 (WP_012537690.1, 462 aa)
Not found in this genome: ArgD (COG0160)

Pathway or system: Arginine biosynthesis.
